GDP-L-fucose biosynthesis via de novo pathway in Bradyrhizobium amphicarpaeae

Class: Nucleotide-sugar biosynthesis. Proteins placed by automatic annotation (unreviewed entries).

Sub-pathway: GDP-L-fucose from GDP-alpha-D-mannose
Step 2 of 2: GDP-L-fucose synthase (EC 1.1.1.271). Genes: fcl (CIT40_06220, A0A2U8PPC3)
  GDP-beta-L-fucose + NADP(+) = GDP-4-dehydro-alpha-D-rhamnose + NADPH + H(+) [RHEA:18885]
